A KEGG organism pathway
Organism: Companilactobacillus futsaii (Prokaryotes > Bacteria > Bacilli > Companilactobacillus)
Projected from a reference pathway through KEGG orthologs, so not all of it need apply to this organism.

Reactions
- L-Aspartate => L-Asparagine. ATP + L-Aspartate + Ammonia <=> AMP + Diphosphate + L-Asparagine (R00483, EC 6.3.1.1). Catalysed by aspartate--ammonia ligase: FG051_00985.
- Dhurrin => (S)-4-Hydroxymandelonitrile. Dhurrin + H2O <=> (S)-4-Hydroxymandelonitrile + beta-D-Glucose (R10035, EC 3.2.1.21). Catalysed by beta-glucosidase: FG051_08565.
- Glycine <=> L-Serine. 5,10-Methylenetetrahydrofolate + Glycine + H2O <=> Tetrahydrofolate + L-Serine (R00945, EC 2.1.2.1). Catalysed by glycine hydroxymethyltransferase: FG051_07960.
- Prunasin => Mandelonitrile. Prunasin + H2O <=> Mandelonitrile + D-Glucose (R02558, EC 3.2.1.21). Catalysed by beta-glucosidase: FG051_08565.
- Amygdalin => Prunasin. Prunasin + D-Glucose <=> Amygdalin + H2O (R02985, EC 3.2.1.21). Catalysed by beta-glucosidase: FG051_08565.
- Lotaustralin => (2R)-2-Hydroxy-2-methylbutanenitrile. Lotaustralin + H2O <=> (2R)-2-Hydroxy-2-methylbutanenitrile + beta-D-Glucose (R10039, EC 3.2.1.21). Catalysed by beta-glucosidase: FG051_08565.
- Linamarin => Acetone cyanohydrin. Linamarin + H2O <=> Acetone cyanohydrin + beta-D-Glucose (R10040, EC 3.2.1.21). Catalysed by beta-glucosidase: FG051_08565.

The pathway described above: Cyanoamino acid metabolism - Companilactobacillus futsaii
KEGG pathway lft00460
Class: Metabolism > Metabolism of other amino acids
